KBase model GCF_000172995.2: Valine, leucine and isoleucine degradation
Organism: Halogeometricum borinquense DSM 11551
18 reactions and 21 genes.
The model file names no subsystems; reactions are grouped by the subsystem or pathway that their identifiers have in BiGG, VMH, KEGG or MetaCyc, so a group may be only a fragment of its pathway.

- NAD + 2-methyl-3-hydroxy-butyryl-CoA <-> NADH + H+ + 2-Methylacetoacetyl-CoA in the cytosol. (2S,3S)-3-hydroxy-2-methylbutanoyl-CoA:NAD+ oxidoreductase (EC 1.1.1.178, 1.1.1.35), encoded by HBOR_RS18430 and HBOR_RS08650 and HBOR_RS06250 and HBOR_RS17055.
- Acetyl-CoA + Propionyl-CoA <-> CoA + 2-Methylacetoacetyl-CoA in the cytosol. acetyl-CoA:propanoyl-CoA 2-C-acetyltransferase (EC 2.3.1.16, 2.3.1.9), encoded by HBOR_RS10650 and HBOR_RS11510 and HBOR_RS02475 and HBOR_RS14490.
- 2-Oxoglutarate + L-Isoleucine <-> L-Glutamate + 3MOP in the cytosol. L-Isoleucine:2-oxoglutarate aminotransferase (EC 2.6.1.42), encoded by HBOR_RS13740.
- 2-Oxoglutarate + L-Valine <-> L-Glutamate + 3-Methyl-2-oxobutanoate in the cytosol. L-Valine:2-oxoglutarate aminotransferase (EC 2.6.1.42, 2.6.1.6), encoded by HBOR_RS13740.
- 2-Oxoglutarate + L-Leucine <-> L-Glutamate + 4MOP in the cytosol. L-Leucine:2-oxoglutarate aminotransferase (EC 2.6.1.42, 2.6.1.6, 2.6.1.67), encoded by HBOR_RS13740.
- TPP + H+ + 4MOP -> CO2 + 3-Methyl-1-hydroxybutyl-TPP in the cytosol. rxn07432 (EC 1.2.4.4), encoded by HBOR_RS16945 and pdhA [HBOR_RS16950] and HBOR_RS01435.
- Lipoamide + 3-Methyl-1-hydroxybutyl-TPP <-> TPP + S-(3-Methylbutanoyl)-dihydrolipoamide-E in the cytosol. rxn07433 (EC 1.2.4.4), encoded by HBOR_RS16945 and pdhA [HBOR_RS16950] and HBOR_RS01435.
- Lipoamide + 2-Methyl-1-hydroxypropyl-TPP <-> TPP + S-(2-Methylpropionyl)-dihydrolipoamide in the cytosol. rxn07431 (EC 1.2.4.4), encoded by HBOR_RS16945 and pdhA [HBOR_RS16950] and HBOR_RS01435.
- TPP + H+ + 3MOP -> CO2 + 2-Methyl-1-hydroxybutyl-TPP in the cytosol. rxn07434 (EC 1.2.4.4), encoded by HBOR_RS16945 and pdhA [HBOR_RS16950] and HBOR_RS01435.
- Lipoamide + 2-Methyl-1-hydroxybutyl-TPP <-> TPP + S-(2-Methylbutanoyl)-dihydrolipoamide-E in the cytosol. rxn07435 (EC 1.2.4.4), encoded by HBOR_RS16945 and pdhA [HBOR_RS16950] and HBOR_RS01435.
- TPP + H+ + 3-Methyl-2-oxobutanoate -> CO2 + 2-Methyl-1-hydroxypropyl-TPP in the cytosol. rxn07430 (EC 1.2.4.4), encoded by HBOR_RS16945 and pdhA [HBOR_RS16950] and HBOR_RS01435.
- CoA + S-(2-Methylbutanoyl)-dihydrolipoamide-E -> Dihydrolipoamide + 2-Methylbutyryl-CoA in the cytosol. (S)-2-methylbutanoyl-CoA:enzyme N6-(dihydrolipoyl)lysine S-(2-methylbutanoyl)transferase (EC 2.3.1.168), no gene assigned.
- H2O + Methacrylyl-CoA <-> (S)-3-Hydroxyisobutyryl-CoA in the cytosol. (S)-3-Hydroxyisobutyryl-CoA hydro-lyase (EC 4.2.1.17), encoded by HBOR_RS18435 and HBOR_RS08895 and HBOR_RS08545 and HBOR_RS18350 and HBOR_RS02345.
- 2-methyl-3-hydroxy-butyryl-CoA <-> H2O + Tiglyl-CoA in the cytosol. (2S,3S)-3-Hydroxy-2-methylbutanoyl-CoA hydro-liase (EC 4.2.1.17), encoded by HBOR_RS18435 and HBOR_RS08895 and HBOR_RS08545 and HBOR_RS18350 and HBOR_RS02345.
- L-methylmalonyl-CoA <-> Succinyl-CoA in the cytosol. (R)-Methylmalonyl-CoA CoA-carbonylmutase (EC 5.4.99.2), encoded by HBOR_RS08935 and HBOR_RS11235 and HBOR_RS11530.
- ATP + H2CO3 + Dimethylacryloyl-CoA <-> ADP + Phosphate + H+ + 3-Methylglutaconyl-CoA in the cytosol. 3-Methylcrotonoyl-CoA:carbon-dioxide ligase (ADP-forming) (EC 6.4.1.4), encoded by HBOR_RS08635.
- FADH2 + Dimethylacryloyl-CoA -> FAD + H+ + Isovaleryl-CoA in the cytosol. 3-Methylbutanoyl-CoA:(acceptor) 2,3-oxidoreductase (EC 1.3.8.4, 1.3.99.10, 1.3.99.3), no gene assigned.
- HMG-CoA -> H2O + 3-Methylglutaconyl-CoA in the cytosol. (S)-3-Hydroxy-3-methylglutaryl-CoA hydro-lyase (trans-3-methylglutaconyl-CoA-forming) (EC 4.2.1.18), no gene assigned.